Ubiquinone and other terpenoid-quinone biosynthesis in Brevibacterium massiliense 5401308
Subsystem of AGORA2 Brevibacterium massiliense 5401308, a genome-scale metabolic model of Brevibacterium massiliense 5401308, version 2.01. It holds 13 reactions and 11 genes.

1. isochorismate synthase (ICHORS), EC 5.4.99.6
   chorismate ⇌ Isochorismate  (cytosol)
   Genes: 1176165.3.604.peg

2. 2-succinyl-5-enolpyruvyl-6-hydroxy-3-cyclohexene-1-carboxylic-acid synthase (SEPHCHS), EC 2.2.1.9
   2-Oxoglutarate + proton + Isochorismate → 2-Succinyl-5-enolpyruvyl-6-hydroxy-3-cyclohexene-1-carboxylate + Carbon dioxide  (cytosol)
   Genes: 1176165.3.603.peg

3. 2-Octaprenyl-6-methoxy-benzoquinol methylase (OMBZLM), EC 2.1.1.201
   2-Octaprenyl-6-methoxy-1,4-benzoquinol + S-Adenosyl-L-methionine → 2-Octaprenyl-3-methyl-6-methoxy- 1,4-benzoquinol + S-Adenosyl-L-homocysteine + proton  (cytosol)
   Genes: 1176165.3.peg.605

4. S-adenosylmethione:2-demthylmenaquinone methyltransferase (menaquinone 8) (AMMQT8r)
   2-Demethylmenaquinone 8 + S-Adenosyl-L-methionine ⇌ S-Adenosyl-L-homocysteine + proton + Menaquinone 8  (cytosol)
   Genes: 1176165.3.605.peg

5. 2-heptaprenyl-1,4-naphthoquinone methyltransferase (EC 2.1.1.163) (PHYQS), EC 2.1.1.-
   S-Adenosyl-L-methionine + Demethylphylloquinone ⇌ S-Adenosyl-L-homocysteine + proton + phylloquinone  (cytosol)
   Genes: g.25151.CDS.143 or g.25151.CDS.143

6. O-succinylbenzoate-CoA synthase (SUCBZS), EC 4.2.1.-
   2-Succinyl-6-hydroxy-2,4-cyclohexadiene-1-carboxylate → Water + o-Succinylbenzoate  (cytosol)
   Genes: 1176165.3.599.peg

7. o-succinylbenzoate-CoA ligase (SUCBZL), EC 6.2.1.26
   ATP + Coenzyme A + o-Succinylbenzoate → AMP + Diphosphate + O-Succinylbenzoyl-CoA  (cytosol)
   Genes: 1176165.3.597.peg

8. 1,4-dihydroxy-2-naphthoyl-CoA synthase (DHNAS)
   proton + O-Succinylbenzoyl-CoA → 1,4-Dihydroxy-2-naphthoyl-CoA + Water  (cytosol)
   Genes: 1176165.3.peg.598

9. naphthoate synthase (NPHS), EC 4.1.3.36
   O-Succinylbenzoyl-CoA → Coenzyme A + 1,4-Dihydroxy-2-naphthoate  (cytosol)
   Genes: 1176165.3.598.peg

10. 1,4-dihydroxy-2-naphthoate octaprenyltransferase (EC 2.5.1.74) (DHNAOPT)
   1,4-Dihydroxy-2-naphthoate + Phytyl diphosphate ⇌ Carbon dioxide + Demethylphylloquinone + proton + Diphosphate  (cytosol)
   Genes: g.25151.CDS.296

11. 1,4-dihydroxy-2-naphthoate octaprenyltransferase (DHNAOT)
   1,4-Dihydroxy-2-naphthoate + all-trans-Octaprenyl diphosphate → 2-Demethylmenaquinone 8 + Carbon dioxide + proton + Diphosphate  (cytosol)
   Genes: 1176165.3.596.peg

12. 1,4-dihydroxy-2-naphthoate octaprenyltransferase (DHNAOT4), EC 2.5.1.74
   1,4-Dihydroxy-2-naphthoate + proton + all-trans-Octaprenyl diphosphate → 2-Demethylmenaquinol 8 + Carbon dioxide + Diphosphate  (cytosol)
   Genes: g.25151.CDS.296

13. S-adenosylmethione:2-demthylmenaquinole methyltransferase (menaquinone 8) (AMMQLT8), EC 2.1.1.163
   2-Demethylmenaquinol 8 + S-Adenosyl-L-methionine → S-Adenosyl-L-homocysteine + proton + Menaquinol 8  (cytosol)
   Genes: 1176165.3.peg.605

Genes: 1176165.3.peg.605, 1176165.3.605.peg, g.25151.CDS.296, 1176165.3.596.peg, 1176165.3.peg.598, 1176165.3.604.peg, 1176165.3.598.peg, g.25151.CDS.143, 1176165.3.603.peg, 1176165.3.597.peg, 1176165.3.599.peg